Protoheme biosynthesis in Desmospora activa DSM 45169

Class: Porphyrin-containing compound metabolism. Proteins placed by automatic annotation (unreviewed entries).

Member: coproporphyrinogen III oxidase (coproporphyrin-forming) (EC 1.3.3.15). Genes: C8J48_1378 (A0A2T4ZA87)
  coproporphyrinogen III + 3 O2 = coproporphyrin III + 3 H2O2 [RHEA:43436]
Member: coproporphyrin ferrochelatase (EC 4.99.1.9). Genes: cpfC (C8J48_1379, A0A2T4ZA70)
  Fe-coproporphyrin III + 2 H(+) = coproporphyrin III + Fe(2+) [RHEA:49572]
